octanoyl-[acyl-carrier protein] biosynthesis (mitochondria, yeast)

Organism: Phyllostachys edulis
Source: MosobambooCyc enzyme list, placed on PMN pathways by enzyme name (computationally predicted pathway/genome database)

Identifier: PWY-7388
Synonyms: octanoyl-ACP biosynthesis (mitochondria, yeast)
Pathway class: Fatty Acid Biosynthesis
Evidence in the reference record: computational

Reactions in order:
1. ATP + acetyl-CoA + hydrogen carbonate => ADP + phosphate + malonyl-CoA + H+ (EC 6.4.1.2; ACETYL-COA-CARBOXYLTRANSFER-RXN)
   enzyme: acetyl-CoA carboxylase, encoded by PH02Gene38720, PH02Gene29853, PH02Gene41737, PH02Gene48411, PH02Gene29224
2. malonyl-CoA + a soluble [acyl-carrier protein] => coenzyme A + a malonyl-[acp] (EC 2.3.1.39; MALONYL-COA-ACP-TRANSACYL-RXN)
   enzyme: [acyl-carrier-protein] S-malonyltransferase, encoded by PH02Gene00034, PH02Gene12941, PH02Gene10193
   follows step 8, 7, 3
3. an acetyl-[acp] + a malonyl-[acp] + H+ => a soluble [acyl-carrier protein] + an acetoacetyl-[acp] + CO2 (EC 2.3.1.41, 2.3.1.179; 3-OXOACYL-ACP-SYNTH-BASE-RXN)
   no enzyme is linked to this step in the database
4. an acetoacetyl-[acp] + NADPH + H+ => a (3R)-3-hydroxybutanoyl-[acp] + NADP+ (EC 1.1.1.100; RXN-9514)
   no enzyme is linked to this step in the database
5. a (3R)-3-hydroxybutanoyl-[acp] => H2O + a (2E)-but-2-enoyl-[acp] (EC 4.2.1.59; 4.2.1.58-RXN)
   no enzyme is linked to this step in the database
6. a (2E)-but-2-enoyl-[acp] + NADPH + H+ => a butanoyl-[acp] + NADP+ (EC 1.3.1.39, 1.3.1.10; RXN-9515)
   no enzyme is linked to this step in the database
7. a butanoyl-[acp] + a malonyl-[acp] + H+ => a 3-oxohexanoyl-[acp] + CO2 + a soluble [acyl-carrier protein] (EC 2.3.1.179, 2.3.1.41; RXN-9516)
   no enzyme is linked to this step in the database
   follows step 2
8. a 3-oxohexanoyl-[acp] + 2 NADPH + 3 H+ + a malonyl-[acp] => a 3-oxooctanoyl-[acp] + 2 NADP+ + H2O + CO2 + a soluble [acyl-carrier protein] (RXN-14972)
   no enzyme is linked to this step in the database
   follows step 2
9. a 3-oxooctanoyl-[acp] + 2 NADPH + 2 H+ => an octanoyl-[acp] + 2 NADP+ + H2O (RXN-14973)
   no enzyme is linked to this step in the database

Genes (8): PH02Gene38720, PH02Gene29853, PH02Gene41737, PH02Gene48411, PH02Gene29224, PH02Gene00034, PH02Gene12941, PH02Gene10193
